Organism: Solanum pennellii
Source: SpennelliiCyc enzyme list, placed on PMN pathways by enzyme name (computationally predicted pathway/genome database)

Steps:
1. ethanol + NAD+ <=> acetaldehyde + NADH + H+ (EC 1.1.1.1)
   enzyme: alcohol dehydrogenase, encoded by Sopen06g028460, Sopen07g009820, Sopen12g031390, Sopen08g031490, Sopen03g008180, Sopen03g008210, Sopen09g025500, Sopen10g020040, Sopen04g026670, Sopen04g029550, Sopen04g029570, Sopen04g035800, Sopen04g035810, Sopen11g028970, Sopen06g019810

Genes (15): Sopen06g028460, Sopen07g009820, Sopen12g031390, Sopen08g031490, Sopen03g008180, Sopen03g008210, Sopen09g025500, Sopen10g020040, Sopen04g026670, Sopen04g029550, Sopen04g029570, Sopen04g035800, Sopen04g035810, Sopen11g028970, Sopen06g019810

The pathway described above is: acetaldehyde biosynthesis I

Identifier: PWY-6333
Synonyms: anoxic acetaldehyde biosynthesis; flooding related acetaldehyde biosynthesis
Pathway class: Acetaldehyde Biosynthesis
Linked pathways: pyruvate -> glycolysis I (from glucose 6-phosphate)
Evidence in the reference record: experimental
References: PMID 12857811

Summary (from the reference record of this pathway):
Acetaldehyde is one of the products that are released by plants into the atmosphere. This compound is reactive and of immense interest to atmospheric chemists, who are not able to account for large amounts of biogenic acetaldehyde [PMID 19538397]. This pathway describes the biosynthesis of acetaldehyde under flooding conditions. Under these conditions acetaldehyde is primarily emmited from the roots. One source of acetaldehyde is ethanol, which is produced under anoxic conditions. The ethanol is reduced to acetaldehyde by alcohol dehydrogenase enzymes. Another source for acetaldehyde is pyruvate. The roots use glycosis as the main source of ATP under flooding, resulting in pyruvate formation. The pyruvate is decarboxylated by the pyruvate decarboxylase (PDC) to form acetaldehyde. Pyruvic decarboxylase (PDC) is essential for the survival of plants under anaerobic conditions [PMID 8806407]. Sequence comparison of cis-regulating signals of acetaldehyde dehydrogenase (adh) from different species such as Nicotiana tabacum, Pisum sativum and Zea mays showed that a short stretch of the promoter region may be involved in the anaerobic regulation of plant adh genes [PMID 3309331].
